Transport, extracellular in Salinimicrobium terrae DSM 17865
Subsystem of EMBL GEMs Salinimicrobium terrae DSM 17865, a genome-scale metabolic model of Salinimicrobium terrae DSM 17865. It holds 27 reactions and 21 genes.
The model file names no subsystems; reactions are grouped by the subsystem or pathway that their identifiers have in BiGG, VMH, KEGG or MetaCyc, so a group may be only a fragment of its pathway.

reaction | equation | compartment | EC | gene rule | PMID
ACALDt: Acetaldehyde reversible transport | Acetaldehyde [extracellular space] ⇌ Acetaldehyde [cytosol] | several | - | none (spontaneous) | -
ALAt2r: L alanine reversible transport via proton symport | L-Alanine [extracellular space] + H+ [extracellular space] ⇌ L-Alanine [cytosol] + H+ [cytosol] | several | - | WP_029035258.1 | -
ALAt4: Alanine-Sodium symporter | L-Alanine [extracellular space] + Sodium [extracellular space] → L-Alanine [cytosol] + Sodium [cytosol] | several | - | WP_029035258.1 | -
ARGt2r: L arganine reversible transport via proton symport | L-Arginine [extracellular space] + H+ [extracellular space] → L-Arginine [cytosol] + H+ [cytosol] | several | - | WP_051286120.1 or (WP_051286120.1 and WP_051286536.1) | -
ARGt5r: ARGtiDF | L-Arginine [extracellular space] ⇌ L-Arginine [cytosol] | several | - | WP_051286120.1 | -
BZt: Benzoate transport (diffusion) | Benzoate [extracellular space] ⇌ Benzoate [cytosol] | several | - | none (spontaneous) | -
CHLt2: Choline transport via proton symport | Choline [extracellular space] + H+ [extracellular space] ⇌ Choline [cytosol] + H+ [cytosol] | several | - | WP_029034733.1 | -
CO2t: CO2 transporter via diffusion | CO2 [extracellular space] ⇌ CO2 [cytosol] | several | - | none (spontaneous) | -
DADNt2: Deoxyadenosine transport in via proton symport | Deoxyadenosine [extracellular space] + H+ [extracellular space] → Deoxyadenosine [cytosol] + H+ [cytosol] | several | - | WP_029035079.1 | -
DCYTt2: Deoxycytidine transport in via proton symport | Deoxycytidine [extracellular space] + H+ [extracellular space] → Deoxycytidine [cytosol] + H+ [cytosol] | several | - | WP_029035079.1 | -
DURIt2: Deoxyuridine transport in via proton symport | Deoxyuridine [extracellular space] + H+ [extracellular space] → Deoxyuridine [cytosol] + H+ [cytosol] | several | - | WP_029035079.1 | -
GLCt2: D-glucose transport in via proton symport | D-Glucose [extracellular space] + H+ [extracellular space] → D-Glucose [cytosol] + H+ [cytosol] | several | - | WP_029035780.1 | -
GLYALDt: Glyceraldehyde facilitated diffusion | D-Glyceraldehyde [extracellular space] ⇌ D-Glyceraldehyde [cytosol] | several | - | - | -
GLYt2r: Glycine reversible transport via proton symport | Glycine [extracellular space] + H+ [extracellular space] ⇌ Glycine [cytosol] + H+ [cytosol] | several | - | WP_029035258.1 | -
H2Ot: H2O transport via diffusion | H2O [extracellular space] ⇌ H2O [cytosol] | several | - | none (spontaneous) | -
H2St | Hydrogen sulfide [extracellular space] ⇌ Hydrogen sulfide [cytosol] | several | - | none (spontaneous) | -
Kt2r: Potassium reversible transport  via proton symport | H+ [extracellular space] + Potassium [extracellular space] → H+ [cytosol] + Potassium [cytosol] | several | - | WP_029034845.1 or WP_029035196.1 or WP_029035216.1 or WP_037325186.1 | -
LCTSt: Lactose transport via proton symport | H+ [extracellular space] + Lactose [extracellular space] ⇌ H+ [cytosol] + Lactose [cytosol] | several | - | - | -
LYSt5r: LYStiDF | L-Lysine [extracellular space] ⇌ L-Lysine [cytosol] | several | - | WP_051286120.1 | -
NAt3_1: Sodium proton antiporter  HNA is 11 | Sodium [cytosol] + H+ [extracellular space] → H+ [cytosol] + Sodium [extracellular space] | several | - | WP_029033522.1 or WP_029033967.1 or WP_029033968.1 or WP_029033969.1 or WP_029033970.1 or WP_029033971.1 or WP_029033972.1 or WP_029033973.1 or WP_029034103.1 or WP_083961622.1 | -
NH4t: Ammonia reversible transport | Ammonium [extracellular space] ⇌ Ammonium [cytosol] | several | - | none (spontaneous) | -
NOt: NO transport (diffusion) | Nitric oxide [extracellular space] ⇌ Nitric oxide [cytosol] | several | - | - | -
O2t: O2 transport  diffusion | O2 [extracellular space] ⇌ O2 [cytosol] | several | - | none (spontaneous) | -
UREAt: Urea transport via facilitate diffusion | Urea [extracellular space] ⇌ Urea [cytosol] | several | - | - | -
URIt2: Uridine transport in via proton symport | H+ [extracellular space] + Uridine [extracellular space] → H+ [cytosol] + Uridine [cytosol] | several | - | WP_029035079.1 | -
ORNt: Ornithine transport via diffusion | Ornithine [extracellular space] ⇌ Ornithine [cytosol] | several | - | WP_051286120.1 | -
PTRCORNt7: Putrescine/ornithine antiporter | Ornithine [cytosol] + Putrescine [extracellular space] ⇌ Putrescine [cytosol] + Ornithine [extracellular space] | several | - | WP_083961633.1 | -